Organism: Mus musculus (translated from human by orthology)
Evidence: text mining, prediction, high-throughput screens or automatic expansion of pathway diagrams; not curated as such by hand

Text-mined or predicted regulation:
1. Phosphorylation at Ser135 by Pin1rt1 [NCI-PID; PMID 19933846]; Pin1 [NCI-PID; PMID 19933846]
2. Phosphorylation at Thr384 by Pin1rt1 [NCI-PID; PMID 19933846]; Pin1 [NCI-PID; PMID 19933846]
3. Phosphorylation at Ser431 by Pak3 [Sparser; PMID 12781369]
4. Phosphorylation at Thr436 by Pin1rt1 [NCI-PID; PMID 19933846]; Pin1 [NCI-PID; PMID 19933846]
5. Phosphorylation at Ser463 by Akt1 [KEA; PMID 17570479]; Rps6ka3 [KEA; PMID 17570479]
6. Phosphorylation at Ser483 by Pak3 [Sparser; PMID 12781369]
7. Phosphorylation at Thr636 by Kras [NCI-PID; PMID 12932319, 15710605, 19541618, 19933846, 8601312]; Hras [NCI-PID; PMID 12932319, 15710605, 19541618, 19933846, 8601312]; Nras [NCI-PID; PMID 12932319, 15710605, 19541618, 19933846, 8601312]; Map3k11 [REACH, Reactome; PMID 15258589, 15467451]; Pin1rt1 [NCI-PID; PMID 19933846]; Pin1 [NCI-PID; PMID 19933846]; Ppp5c [Reactome]; Raf1 [Reactome]; Src [Reactome]; Jak2 [Reactome]; Phb1 [Reactome]
8. Phosphorylation at Ser639 by Kras [NCI-PID; PMID 12932319, 15710605, 19541618, 19933846, 8601312]; Hras [NCI-PID; PMID 12932319, 15710605, 19541618, 19933846, 8601312]; Nras [NCI-PID; PMID 12932319, 15710605, 19541618, 19933846, 8601312]; Map3k11 [REACH, Reactome, Sparser; PMID 15258589, 24089029]; Pin1rt1 [NCI-PID; PMID 19933846]; Pin1 [NCI-PID; PMID 19933846]; Ppp5c [Reactome]; Raf1 [Reactome]; Src [Reactome]; Jak2 [Reactome]; Phb1 [Reactome]
9. Phosphorylation at Ser787 by Mapk1 [NCI-PID, Reactome; PMID 14654779, 15664191, 19541618, 19933846]; Mapk3 [NCI-PID, Reactome; PMID 14654779, 15664191, 19541618, 19933846]; Pin1rt1 [NCI-PID; PMID 19933846]; Pin1 [NCI-PID; PMID 19933846]
10. Phosphorylation at Thr790 by Pin1rt1 [NCI-PID; PMID 19933846]; Pin1 [NCI-PID; PMID 19933846]

Target: Braf
Identifier: P28028
Protein name: Serine/threonine-protein kinase B-raf